stachyose biosynthesis

Organism: Oryza punctata
Source: OpunctataCyc enzyme list, placed on PMN pathways by enzyme name (computationally predicted pathway/genome database)

Reaction steps:
1. UDP-α-D-galactose + myo-inositol => H+ + galactinol + UDP (EC 2.4.1.123; 2.4.1.123-RXN)
   no enzyme is linked to this step in the database
2. galactinol + sucrose => myo-inositol + raffinose (EC 2.4.1.82; 2.4.1.82-RXN)
   enzyme: raffinose synthase, encoded by OPUNC03G35430, OPUNC04G14150, OPUNC01G04310, OPUNC06G04600, OPUNC07G06690
3. galactinol + raffinose => myo-inositol + stachyose (EC 2.4.1.67; 2.4.1.67-RXN)
   enzyme: stachyose synthase, encoded by OPUNC01G18390

Genes (6): OPUNC03G35430, OPUNC04G14150, OPUNC01G04310, OPUNC06G04600, OPUNC07G06690, OPUNC01G18390

Identifier: PWY-5337
Synonyms: raffinose biosynthesis
Pathway class: Oligosaccharide Biosynthesis
Evidence in the reference record: experimental
References: PMID 10334866, 11115877, 11846875, 15474032

Summary (from the reference record of this pathway):
General Information: Stachyose and raffinose are two members of the so-called 'raffinose series' of sucrosyl oligosaccharides (also known as raffinose family oligosaccharides, RFOs). Sucrosyl oligosaccharides represent a large portion of primary oligosaccharides in plants (defined as oligosaccharides synthesized by the action of a glycosyl transferase that mediates the transfer of a glycopyranosyl residue to either the glucopyranosyl or fructofuranosyl moiety of sucrose. They are differentiated from secondary oligosaccharides which are generated by the hydrolysis of higher oligosaccharides, polysaccharides or heterosides. For review, see ). Members of the raffinose series occur at least in traces in each plant family; it is one of the most widespread sucrosyl oligosaccharide series in flowering plants and might even be ubiquitous (see for review). This series comprises raffinose, stachyose, verbascose,ajugose (see also ajugose biosynthesis I (galactinol-dependent)) as well as several other compounds with a higher degree of polymerization (DP; the highest is a nonasaccharide; none of these higher-DP oligosaccharides in the series have not yet been named). The sugars of this series consist of α1,6-linked chains of D-galactose attached to the 6-glucosyl position of sucrose. They are synthesized in leaves, roots and tubers. Raffinose is usually found in all parts of the plants including seeds, unless another sucrosyl oligosaccharide series prevails. Stachyose is often the main oligosaccharide in storage organs although variations occur between species. Functionally, these soluble carbohydrates are used for carbon transport and storage by the plant, although they have also been reported as possibly acting as protective agents during maturation of drying seeds and during cold stress [PMID 12223781, 11115899]. Sugars of this series have long been considered as undesirable non-digestible factors that promote flatulence. Recently, however, it has been suggested that they might have beneficial effects on the gut microflora. Moreover, they have been suggested for non-food applications (organ preservation) [PMID 11308150]. Enzymes of the pathway: The first step of the biosynthesis starts with the formation of the unusual galactosyl donor galactinol. The enzyme allowing the formation of this compound is galactinol synthase, which catalyzes the transfer of a galactosyl residue from UDP-galactose onto myo-inositol [UDP-galactose:myo-inositol (1-α-D) galactosyltransferase]. Several enzymes with this activity have been characterized and purified. The only known function of galactinol is in the biosynthesis of RFOs; it has therefore been postulated that galactinol synthase might be the committed and regulatory step for the synthesis of these compounds. The following step consists in the transfer of galactosyl units from galactinol to sucrose to form raffinose, the first RFO of the series. The enzyme catalyzing this reaction is known as raffinose synthase (galactinol:sucrose 6-galactosyltransferase). Stachyose is formed by the additional incorporation of a galactosyl unit to raffinose by a stachyose synthase (galactinol:raffinose 6-galactosyltransferase).
